LPS core biosynthesis in Halorhodospira halochloris

Class: Bacterial outer membrane biogenesis. Proteins placed by automatic annotation (unreviewed entries).

Member: lipid IVA 3-deoxy-D-manno-octulosonic acid transferase (EC 2.4.99.12). Genes: HH1059_10090 (A0A0X8X9V0), kdtA (HH1059_01440, A0A110B6U0)
  lipid IVA (E. coli) + CMP-3-deoxy-beta-D-manno-octulosonate = alpha-Kdo-(2->6)-lipid IVA (E. coli) + CMP + H(+) [RHEA:28066]
Member: 3-deoxy-D-manno-octulosonic acid kinase (EC 2.7.1.166). Genes: kdkA (HH1059_01980, A0A110B4Y5)
  an alpha-Kdo-(2->6)-lipid IVA + ATP = a 4-O-phospho-alpha-Kdo-(2->6)-lipid IVA + ADP + H(+) [RHEA:74271]
